Nucleotide metabolism > pyrimidines > phosphotransfers > uridylate kinase
Sorghum bicolor, MapMan bin assignment (PLAZA 5.0)

Identifier: 6.2.3.1
Parent bin: Nucleotide metabolism > pyrimidines > phosphotransfers

Genes assigned to this bin (4):
LOC8055365 LOC8056954 LOC8067908 LOC8082676
